Organism: Miscanthus sinensis
Source: MapMan bin assignment (PLAZA 5.0)

Genes assigned to this bin (2):
- Misin07G534300
- Misin08G318200

MapMan bin: RNA biosynthesis > RNA polymerase II-dependent transcription > transcription termination > R-loop removal > plastidial DNA:RNA hybrid helicase (RHON1)
Identifier: 15.3.6.2.4
Parent bin: RNA biosynthesis > RNA polymerase II-dependent transcription > transcription termination > R-loop removal
